External stimuli response > salinity > gibberellin-abscisic acid signalling pathways crosstalk > transcription factor (DELLA)
Aquilegia oxysepala, MapMan bin assignment (PLAZA 5.0)

Identifier: 26.6.2.1
Parent bin: External stimuli response > salinity > gibberellin-abscisic acid signalling pathways crosstalk

Genes assigned to this bin (3):
- Aqoxy3G00062
- Aqoxy3G04100
- Aqoxy7G01957
